Multi-process regulation > Rop-GTPase regulatory system > ROP GTPase effector activities > GTPase effector (RIC)
Physcomitrium patens, MapMan bin assignment (PLAZA 5.0)

Identifier: 27.4.5.2
Parent bin: Multi-process regulation > Rop-GTPase regulatory system > ROP GTPase effector activities

Genes assigned to this bin (1):
- LOC112289290 (uncharacterized LOC112289290)
